Organism: Frigoriflavimonas asaccharolytica. Proteins placed by automatic annotation (unreviewed entries).

Sub-pathway: pyridoxal 5'-phosphate from pyridoxine 5'-phosphate
Step 1 of 1: pyridoxal 5'-phosphate synthase (EC 1.4.3.5). Genes: pdxH (HNQ03_001710, A0A8J8G7K4)
  pyridoxine 5'-phosphate + O2 = pyridoxal 5'-phosphate + H2O2 [RHEA:15149]
  pyridoxamine 5'-phosphate + O2 + H2O = pyridoxal 5'-phosphate + H2O2 + NH4(+) [RHEA:15817]

Pathway: pyridoxal 5'-phosphate salvage (cofactor metabolism) in Frigoriflavimonas asaccharolytica.
